# Lysine degradation - Herbaspirillum seropedicae SmR1
KEGG pathway hse00310
Organism: Herbaspirillum seropedicae SmR1 (Prokaryotes > Bacteria > Betaproteobacteria > Herbaspirillum)
The steps and any description are KEGG's general ones. This genome's genes are matched to them by orthology.
Class: Metabolism > Amino acid metabolism

Reactions
* 5-Oxopentanoate <=> Glutarate. 5-Oxopentanoate + NAD+ + H2O <=> Glutarate + NADH + H+ (R02401, EC 1.2.1.20). Catalysed by succinate-semialdehyde dehydrogenase / glutarate-semialdehyde dehydrogenase: gabD1 (Hsero_1077), Hsero_3944, gabD2 (Hsero_1125), Hsero_1440.
* (S)-2-Hydroxyglutarate => 2-Oxoglutarate. (S)-2-Hydroxyglutarate + Quinone <=> 2-Oxoglutarate + Hydroquinone (R12217, EC 1.1.5.13). Catalysed by (S)-2-hydroxyglutarate dehydrogenase: Hsero_4330.
* Crotonoyl-CoA => (S)-3-Hydroxybutanoyl-CoA. (S)-3-Hydroxybutanoyl-CoA <=> Crotonoyl-CoA + H2O (R03026, EC 4.2.1.17). Catalysed by enoyl-CoA hydratase: Hsero_4136, paaF (Hsero_3886).
* Acetoacetyl-CoA => Acetyl-CoA. 2 Acetyl-CoA <=> CoA + Acetoacetyl-CoA (R00238, EC 2.3.1.9). Catalysed by acetyl-CoA C-acetyltransferase: atoB (Hsero_0926), phbA2 (Hsero_0239), paaJ (Hsero_4008), paaJ (Hsero_3820).
* Delta1-Piperideine-2-carboxylate => L-Pipecolate. L-Pipecolate + NADP+ <=> Delta1-Piperideine-2-carboxylate + NADPH + H+ (R02203, EC 1.5.1.1). Catalysed by 1-piperideine-2-carboxylate/1-pyrroline-2-carboxylate reductase [NAD(P)H]: Hsero_0176.
* [Dihydrolipoyllysine-residue succinyltransferase] S-glutaryldihydrolipoyllysine => Glutaryl-CoA. Glutaryl-CoA + Enzyme N6-(dihydrolipoyl)lysine <=> CoA + [Dihydrolipoyllysine-residue succinyltransferase] S-glutaryldihydrolipoyllysine (R02571, EC 2.3.1.61). Catalysed by 2-oxoglutarate dehydrogenase E2 component (dihydrolipoamide succinyltransferase): sucB (Hsero_2968).
* Enzyme N6-(dihydrolipoyl)lysine => Enzyme N6-(lipoyl)lysine. Enzyme N6-(dihydrolipoyl)lysine + NAD+ <=> Enzyme N6-(lipoyl)lysine + NADH + H+ (R07618, EC 1.8.1.4). Catalysed by dihydrolipoyl dehydrogenase: lpdA (Hsero_2967), lpdA (Hsero_1455).
* D-Lysine <=> 6-Amino-2-oxohexanoate. D-Lysine + 2-Oxo acid <=> 6-Amino-2-oxohexanoate + D-Amino acid (R02851, EC 2.6.1.21). Catalysed by D-alanine transaminase: Hsero_4778.
* Delta1-Piperideine-2-carboxylate => L-Pipecolate. L-Pipecolate + NAD+ <=> Delta1-Piperideine-2-carboxylate + NADH + H+ (R02201, EC 1.5.1.1). Catalysed by 1-piperideine-2-carboxylate/1-pyrroline-2-carboxylate reductase [NAD(P)H]: Hsero_0176.
* 4-Trimethylammoniobutanal => 4-Trimethylammoniobutanoate. 4-Trimethylammoniobutanal + NAD+ + H2O <=> 4-Trimethylammoniobutanoate + NADH + H+ (R03283, EC 1.2.1.3). Catalysed by aldehyde dehydrogenase (NAD+): Hsero_1022, Hsero_2254, Hsero_0960, betB (Hsero_1138).
